One subsystem of Gut microbiome atlas model msp_1407, a genome-scale metabolic model of unclassified Lachnospiraceae (metagenomic species pangenome msp_1407): 14 reactions.
The model file names no subsystems; reactions are grouped by the subsystem or pathway that their identifiers have in BiGG, VMH, KEGG or MetaCyc, so a group may be only a fragment of its pathway.

- 2 NAD + CoA + Mevalonic acid ⇌ 2 NADH + 2 H+ + HMG-CoA in the cytosol. (R)-Mevalonate:NAD+ oxidoreductase (CoA-acetylating) (EC 1.1.1.88), no gene assigned.
- ATP + 5-phosphomevalonate ⇌ ADP + 5-diphosphomevalonate in the cytosol. ATP:(R)-5-phosphomevalonate phosphotransferase (EC 2.7.4.2), no gene assigned.
- ATP + 5-diphosphomevalonate → ADP + Phosphate + CO2 + Isopentenyldiphosphate in the cytosol. ATP:(R)-5-diphosphomevalonate carboxy-lyase (dehydrating) (EC 4.1.1.33), no gene assigned.
- Isopentenyldiphosphate ⇌ DMAPP in the cytosol. Isopentenyl-diphosphate delta3-delta2-isomerase (EC 5.3.3.2), no gene assigned.
- Isopentenyldiphosphate + DMAPP → PPi + Geranyldiphosphate in the cytosol. Dimethylallyl-diphosphate:isopentenyl-diphosphate (EC 2.5.1.1, 2.5.1.10, 2.5.1.29), no gene assigned.
- Isopentenyldiphosphate + Geranyldiphosphate → PPi + Farnesyldiphosphate in the cytosol. Geranyl-diphosphate:isopentenyl-diphosphate geranyltrans-transferase (EC 2.5.1.1, 2.5.1.10, 2.5.1.29), no gene assigned.
- Isopentenyldiphosphate + Farnesyldiphosphate → PPi + Geranylgeranyl diphosphate in the cytosol. trans,trans-Farnesyl-diphosphate:isopentenyl-diphosphate (EC 2.5.1.29), no gene assigned.
- 3 Isopentenyldiphosphate + Farnesyldiphosphate → 3 PPi + all-trans-Hexaprenyl diphosphate in the cytosol. Hexaprenyl-pyrophosphate-synthase (EC 2.5.1.83), no gene assigned.
- CTP + 2-C-methyl-D-erythritol4-phosphate ⇌ PPi + 4--cytidine5-diphospho-2-C-methyl-D-erythritol in the cytosol. CTP: 2-C-Methyl-D-erythritol 4-phosphate cytidylyltransferase (EC 2.7.7.60), no gene assigned.
- ATP + 4--cytidine5-diphospho-2-C-methyl-D-erythritol ⇌ ADP + 2-phospho-4--cytidine5-diphospho-2-C-methyl-D-erythritol in the cytosol. ATP: 4-(Cytidine 5'-diphospho)-2-C-methyl-D-erythritol (EC 2.7.1.148), no gene assigned.
- NADP + 2-C-methyl-D-erythritol4-phosphate ⇌ NADPH + H+ + 1-deoxy-D-xylulose5-phosphate in the cytosol. 1-Deoxy-D-xylulose-5-phosphate isomeroreductase (EC 1.1.1.267), no gene assigned.
- 2-C-methyl-D-erythritol2-4-cyclodiphosphate + 2 Reducedferredoxin ⇌ H2O + 1-Hydroxy-2-methyl-2-butenyl 4-diphosphate + 2 Oxidizedferredoxin in the cytosol. (E)-4-hydroxy-3-methylbut-2-en-1-yl-diphosphate:oxidized ferredoxinoxidoreductase (hydrating) (EC 1.17.7.1), no gene assigned.
- NADPH + H+ + 1-Hydroxy-2-methyl-2-butenyl 4-diphosphate → H2O + NADP + Isopentenyldiphosphate in the cytosol. isopentenyl-diphosphate:NAD(P)+ oxidoreductase (EC 1.17.1.2), no gene assigned.
- NADH + H+ + 1-Hydroxy-2-methyl-2-butenyl 4-diphosphate → H2O + NAD + DMAPP in the cytosol. 1-hydroxy-2-methyl-2-(E)-butenyl 4-diphosphate reductase (dmpp) (EC 1.17.1.2), no gene assigned.

Subsystem: Terpenoid backbone biosynthesis